# Photosynthesis - antenna proteins - Prunus dulcis (almond)
KEGG pathway pdul00196
Organism: Prunus dulcis (almond) (Eukaryotes > Plants > Eudicots > Rose family)
Projected from a reference pathway through KEGG orthologs, so not all of it need apply to this organism.
Only part of this genome's gene assignments is listed here.
Class: Metabolism > Energy metabolism

Genes:
* 117636787: light-harvesting complex I chlorophyll a/b binding protein 1 [K08907]
* 117621407: light-harvesting complex I chlorophyll a/b binding protein 3 [K08909]
* 117629310: light-harvesting complex I chlorophyll a/b binding protein 4 [K08910]
* 117626183: light-harvesting complex I chlorophyll a/b binding protein 5 [K08911]
* 117621035: chlorophyll a-b binding protein of LHCII type 1-like [K08912]
* 117621036: chlorophyll a-b binding protein of LHCII type 1-like [K08912]
* 117624614: chlorophyll a-b binding protein of LHCII type 1 [K08912]
* 117621287: light-harvesting complex II chlorophyll a/b binding protein 2 [K08913]
* 117624470: light-harvesting complex II chlorophyll a/b binding protein 3 [K08914]
* 117636732: light-harvesting complex II chlorophyll a/b binding protein 5 [K08916]
* 117624099: light-harvesting complex II chlorophyll a/b binding protein 6 [K08917]
* 117627731: light-harvesting complex II chlorophyll a/b binding protein 7 [K14172]
